Sphingolipid metabolism - Phycodurus eques (leafy seadragon)
KEGG pathway pee00600
Organism: Phycodurus eques (leafy seadragon) (Eukaryotes > Animals > Fishes > other Teleostei)
The steps and any description are KEGG's general ones. This genome's genes are matched to them by orthology.
Class: Metabolism > Lipid metabolism

[Sphingosine biosynthesis (module M00099, complete in this genome)]
Step 1: Palmitoyl-CoA => 3-Dehydrosphinganine. Palmitoyl-CoA + L-Serine <=> 3-Dehydrosphinganine + CoA + CO2 (R01281, EC 2.3.1.50). Catalysed by serine palmitoyltransferase: sptlc3 (133409461), sptlc1 (133414263), sptlc2b (133416875).
Step 2: 3-Dehydrosphinganine => Sphinganine. Sphinganine + NADP+ <=> 3-Dehydrosphinganine + NADPH + H+ (R02978, EC 1.1.1.102). Catalysed by 3-dehydrosphinganine reductase: kdsr (133411801).
Step 3: Sphinganine => Dihydroceramide. Acyl-CoA + Sphinganine <=> CoA + Dihydroceramide (R06517, EC 2.3.1.291, 2.3.1.297, 2.3.1.298, 2.3.1.299). Catalysed by sphingoid base N-stearoyltransferase: cers1 (133406041); sphingoid base N-palmitoyltransferase: 133403614, cers5 (133408567), cers6 (133410528); very-long-chain ceramide synthase: cers2a (133395372), cers2b (133401338), cers4a (133406628), 133412135; very-long-chain ceramide synthase / ultra-long-chain ceramide synthase: cers3b (133402722).
Step 4: Dihydroceramide => N-Acylsphingosine. Dihydroceramide + 2 Ferrocytochrome b5 + Oxygen + 2 H+ <=> N-Acylsphingosine + 2 Ferricytochrome b5 + 2 H2O (R06519, EC 1.14.19.17). Catalysed by sphingolipid 4-desaturase/C4-monooxygenase: degs1 (133409767), degs2 (133412727).
Step 5: N-Acylsphingosine => Sphingosine. N-Acylsphingosine + H2O <=> Fatty acid + Sphingosine (R01494, EC 3.5.1.23). Catalysed by alkaline ceramidase: acer2 (133404334), acer1 (133406232); acid ceramidase: asah1b (133404461); neutral ceramidase: asah2 (133395183).

[Lactosylceramide biosynthesis (module M00066, complete in this genome)]
Step 1: N-Acylsphingosine => Glucosylceramide. UDP-glucose + N-Acylsphingosine <=> UDP + Glucosylceramide (R01497, EC 2.4.1.80). Catalysed by ceramide glucosyltransferase: ugcg (133413469).
Step 2: Glucosylceramide => Lactosylceramide. Glucosylceramide + UDP-alpha-D-galactose <=> Lactosylceramide + UDP (R03354, EC 2.4.1.274). Catalysed by beta-1,4-galactosyltransferase 5: b4galt5 (133413515).

[Sphingosine degradation (module M00100, complete in this genome)]
Step 1: Sphingosine => Sphingosine 1-phosphate. Sphingosine + ATP <=> Sphingosine 1-phosphate + ADP (R01926, EC 2.7.1.91). Catalysed by sphingosine kinase: sphk2 (133401494), 133404333, 133414499.
Step 2: Sphingosine 1-phosphate => Ethanolamine phosphate. Sphingosine 1-phosphate <=> Ethanolamine phosphate + Hexadecenal (R06516, EC 4.1.2.27). Catalysed by sphinganine-1-phosphate aldolase: sgpl1 (133409413).

[Sulfoglycolipids biosynthesis, ceramide/1-alkyl-2-acylglycerol => sulfatide/seminolipid (module M00067, complete in this genome)]
Step 1: N-Acylsphingosine => Galactosylceramide. UDP-alpha-D-galactose + N-Acylsphingosine <=> UDP + Galactosylceramide (R01500, EC 2.4.1.47). Catalysed by ceramide galactosyltransferase: ugt8 (133404436).
Step 2: Galactosylceramide => Sulfatide. 3'-Phosphoadenylyl sulfate + Galactosylceramide <=> Adenosine 3',5'-bisphosphate + Sulfatide (R04017, EC 2.8.2.11). Catalysed by galactosylceramide sulfotransferase: gal3st1a (133400538), gal3st1b (133413935).
Step 3: New starting compound: 1-Alkyl-2-acylglycerol => Galactosyl-1-alkyl-2-acylglycerol. 1-Alkyl-2-acylglycerol + UDP-alpha-D-galactose <=> Galactosyl-1-alkyl-2-acylglycerol + UDP (R10804, EC 2.4.1.47). Catalysed by ceramide galactosyltransferase: ugt8.
Step 4: Galactosyl-1-alkyl-2-acylglycerol => Seminolipid. 3'-Phosphoadenylyl sulfate + Galactosyl-1-alkyl-2-acylglycerol <=> Adenosine 3',5'-bisphosphate + Seminolipid (R10805, EC 2.8.2.11). Catalysed by galactosylceramide sulfotransferase: gal3st1a, gal3st1b.

[Further reactions]
Dihydroceramide => Sphinganine. Dihydroceramide + H2O <=> Fatty acid + Sphinganine (R06518, EC 3.5.1.23). Catalysed by dihydroceramidase: acer3 (133416271); acid ceramidase: asah1b; neutral ceramidase: asah2.
Sphinganine => Sphinganine 1-phosphate. ATP + Sphinganine <=> ADP + Sphinganine 1-phosphate (R02976, EC 2.7.1.91). Catalysed by sphingosine kinase: sphk2, 133404333, 133414499.
Sphinganine 1-phosphate => Ethanolamine phosphate. Sphinganine 1-phosphate <=> Ethanolamine phosphate + Hexadecanal (R02464, EC 4.1.2.27). Catalysed by sphinganine-1-phosphate aldolase: sgpl1.
Sphinganine 1-phosphate => Sphinganine. Sphinganine 1-phosphate + H2O <=> Sphinganine + Orthophosphate (R06520, EC 3.1.3.4). Catalysed by phospholipid phosphatase: 133399926, 133404356, plpp2b (133406626), plpp3 (133406838), 133411833, 133412414, plpp1a (133413567), ppap2d (133414698); sphingosine-1-phosphate phosphatase 1: sgpp1b (133401902), 133417276; sphingosine-1-phosphate phosphotase 2: sgpp2 (133405510).
Phytoceramide => Phytosphingosine. Phytoceramide + H2O <=> Fatty acid + Phytosphingosine (R06528, EC 3.5.1.23). Catalysed by acid ceramidase: asah1b; neutral ceramidase: asah2.
N-Acylsphingosine => Ceramide 1-phosphate. ATP + N-Acylsphingosine <=> ADP + Ceramide 1-phosphate (R01495, EC 2.7.1.138). Catalysed by ceramide kinase: cerk (133397204), 133402826.
Ceramide 1-phosphate => N-Acylsphingosine. Ceramide 1-phosphate + H2O <=> N-Acylsphingosine + Orthophosphate (R06522, EC 3.1.3.4). Catalysed by phospholipid phosphatase: 133399926, 133404356, plpp2b, plpp3, 133411833, 133412414, plpp1a, ppap2d; sphingosine-1-phosphate phosphatase 1: sgpp1b, 133417276; sphingosine-1-phosphate phosphotase 2: sgpp2.
Galactosylceramide => N-Acylsphingosine. Galactosylceramide + H2O <=> D-Galactose + N-Acylsphingosine (R03617, EC 3.2.1.46). Catalysed by galactosylceramidase: galcb (133415404).
Sphingomyelin => N-Acylsphingosine. Sphingomyelin + H2O <=> N-Acylsphingosine + Choline phosphate (R02541, EC 3.1.4.12). Catalysed by sphingomyelin phosphodiesterase: smpd1 (133415560); sphingomyelin phosphodiesterase 2: smpd2b (133409030); sphingomyelin phosphodiesterase 3: smpd5 (133401681), smpd3 (133402956); sphingomyelin phosphodiesterase 4: smpd4 (133409334); ectonucleotide pyrophosphatase/phosphodiesterase family member 7: 133395277, zgc:153896 (133401963), 133415054.
N-Acylsphingosine <=> Sphingomyelin. N-Acylsphingosine + Phosphatidylcholine <=> Sphingomyelin + 1,2-Diacyl-sn-glycerol (R08969, EC 2.7.8.27). Catalysed by sphingomyelin synthase / ceramide phosphoethanolamine synthase / phosphatidylethanolamine phospholipase C: 133398031, sgms2a (133404559), 133409552.
N-Acylsphingosine => Ceramide phosphoethanolamine. Phosphatidylethanolamine + N-Acylsphingosine <=> Ceramide phosphoethanolamine + 1,2-Diacyl-sn-glycerol (R13541, EC 2.7.8.48). Catalysed by sphingomyelin synthase / ceramide phosphoethanolamine synthase / phosphatidylethanolamine phospholipase C: 133398031, sgms2a, 133409552; ceramide phosphoethanolamine synthase / phosphatidylethanolamine phospholipase C: 133410041, samd8a (133417607).
Digalactosylceramide => Galactosylceramide. Digalactosylceramide + H2O <=> Galactosylceramide + D-Galactose (R04019, EC 3.2.1.22). Catalysed by alpha-galactosidase: gla (133408064).
Sulfatide => Galactosylceramide. Sulfatide + H2O <=> Galactosylceramide + Sulfate (R04856, EC 3.1.6.8). Catalysed by arylsulfatase A: arsa (133402669).
Digalactosylceramide => Digalactosylceramide sulfate. 3'-Phosphoadenylyl sulfate + Digalactosylceramide <=> Adenosine 3',5'-bisphosphate + Digalactosylceramide sulfate (R05105, EC 2.8.2.11). Catalysed by galactosylceramide sulfotransferase: gal3st1a, gal3st1b.
Sphingosine => N-Acylsphingosine. Acyl-CoA + Sphingosine <=> CoA + N-Acylsphingosine (R01496, EC 2.3.1.291, 2.3.1.297, 2.3.1.298, 2.3.1.299). Catalysed by sphingoid base N-stearoyltransferase: cers1; sphingoid base N-palmitoyltransferase: 133403614, cers5, cers6; very-long-chain ceramide synthase: cers2a, cers2b, cers4a, 133412135; very-long-chain ceramide synthase / ultra-long-chain ceramide synthase: cers3b.
Sphingosine => Psychosine. UDP-alpha-D-galactose + Sphingosine <=> UDP + Psychosine (R01928, EC 2.4.1.47). Catalysed by ceramide galactosyltransferase: ugt8.
Psychosine => Sphingosine. Psychosine + H2O <=> D-Galactose + Sphingosine (R13179, EC 3.2.1.46). Catalysed by galactosylceramidase: galcb.
Glucosylceramide => N-Acylsphingosine. Glucosylceramide + H2O <=> D-Glucose + N-Acylsphingosine (R01498, EC 3.2.1.45). Catalysed by glucosylceramidase: gba1 (133401330); non-lysosomal glucosylceramidase: gba2 (133397862).
Lactosylceramide => Glucosylceramide. Lactosylceramide + H2O <=> Glucosylceramide + D-Galactose (R03355, EC 3.2.1.23). Catalysed by beta-galactosidase: glb1 (133404314).
Lactosylceramide => Lactosylceramide sulfate. 3'-Phosphoadenylyl sulfate + Lactosylceramide <=> Adenosine 3',5'-bisphosphate + Lactosylceramide sulfate (R12960, EC 2.8.2.11). Catalysed by galactosylceramide sulfotransferase: gal3st1a, gal3st1b.
Lactosylceramide sulfate => Lactosylceramide. Lactosylceramide sulfate + H2O <=> Lactosylceramide + Sulfate (R12961, EC 3.1.6.8). Catalysed by arylsulfatase A: arsa.
Lactosylceramide sulfate => Gangliotriaosylceramide-II3 sulfate. UDP-N-acetyl-D-galactosamine + Lactosylceramide sulfate <=> UDP + Gangliotriaosylceramide-II3 sulfate (R12962, EC 2.4.1.92). Catalysed by (N-Acetylneuraminyl)-galactosylglucosylceramide N-acetylgalactosaminyltransferase: b4galnt1a (133402341), b4galnt1b (133409129).
Gangliotriaosylceramide-II3 sulfate => Lactosylceramide sulfate. Gangliotriaosylceramide-II3 sulfate + H2O <=> Lactosylceramide sulfate + N-Acetyl-D-galactosamine (R12963, EC 3.2.1.52). Catalysed by hexosaminidase: hexb (133413863).
Sphingosine 1-phosphate => Sphingosine. Sphingosine 1-phosphate + H2O <=> Sphingosine + Orthophosphate (R06521, EC 3.1.3.4). Catalysed by phospholipid phosphatase: 133399926, 133404356, plpp2b, plpp3, 133411833, 133412414, plpp1a, ppap2d; sphingosine-1-phosphate phosphatase 1: sgpp1b, 133417276; sphingosine-1-phosphate phosphotase 2: sgpp2.
GM4 => Galactosylceramide. Galactosylceramide + N-Acetylneuraminate <=> GM4 + H2O (R04018, EC 3.2.1.18). Catalysed by sialidase-1: neu1 (133396035); sialidase-2/3/4: neu4 (133405198), 133416295.
Globoside => alpha-D-Galactosyl-(1->4)-beta-D-galactosyl-(1->4)-beta-D-glucosyl-(1<->1)-ceramide. alpha-D-Galactosyl-(1->4)-beta-D-galactosyl-(1->4)-beta-D-glucosyl-(1<->1)-ceramide + N-Acetyl-D-galactosamine <=> Globoside + H2O (R04184, EC 3.2.1.52). Catalysed by hexosaminidase: hexb.
alpha-D-Galactosyl-(1->4)-beta-D-galactosyl-(1->4)-beta-D-glucosyl-(1<->1)-ceramide => Lactosylceramide. alpha-D-Galactosyl-(1->4)-beta-D-galactosyl-(1->4)-beta-D-glucosyl-(1<->1)-ceramide + H2O <=> D-Galactose + Lactosylceramide (R03618, EC 3.2.1.22). Catalysed by alpha-galactosidase: gla.
D-Galactosyl-N-acetyl-D-galactosaminyl-(N-acetylneuraminyl)-D-galactosyl-D-glucosylceramide => N-Acetyl-D-galactosaminyl-(N-acetylneuraminyl)-D-galactosyl-D-glucosylceramide. D-Galactosyl-N-acetyl-D-galactosaminyl-(N-acetylneuraminyl)-D-galactosyl-D-glucosylceramide + H2O <=> N-Acetyl-D-galactosaminyl-(N-acetylneuraminyl)-D-galactosyl-D-glucosylceramide + D-Galactose (R04633, EC 3.2.1.23). Catalysed by beta-galactosidase: glb1.
N-Acetyl-D-galactosaminyl-(N-acetylneuraminyl)-D-galactosyl-D-glucosylceramide => GM3. N-Acetyl-D-galactosaminyl-(N-acetylneuraminyl)-D-galactosyl-D-glucosylceramide + H2O <=> GM3 + N-Acetyl-D-galactosamine (R04586, EC 3.2.1.52). Catalysed by hexosaminidase: hexb.
GM3 => Lactosylceramide. Lactosylceramide + N-Acetylneuraminate <=> GM3 + H2O (R03491, EC 3.2.1.18). Catalysed by sialidase-1: neu1; sialidase-2/3/4: neu4, 133416295.
GA1 => GA2. GA1 + H2O <=> GA2 + D-Galactose (R05112, EC 3.2.1.23). Catalysed by beta-galactosidase: glb1.
GA2 => Lactosylceramide. GA2 + H2O <=> Lactosylceramide + N-Acetyl-D-galactosamine (R03492, EC 3.2.1.52). Catalysed by hexosaminidase: hexb.
D-Glucosylsphingosine => Sphingosine. D-Glucosylsphingosine + H2O <=> D-Glucose + Sphingosine (R13178, EC 3.2.1.45). Catalysed by glucosylceramidase: gba1; non-lysosomal glucosylceramidase: gba2.

[Other genes on the map]
sftpbb (133399756): saposin [K12382]
psap (133409721): saposin [K12382]
gm2a (133407615): ganglioside GM2 activator [K12383]

[Modules complete in this genome]
Lactosylceramide biosynthesis (M00066)
Sphingosine biosynthesis (M00099)
Sphingosine degradation (M00100)
Sulfoglycolipids biosynthesis, ceramide/1-alkyl-2-acylglycerol => sulfatide/seminolipid (M00067)
Ceramide biosynthesis (M00094)
